A KEGG organism pathway
Organism: Salvia hispanica (chia) (Eukaryotes > Plants > Eudicots > Mint family)
Genes are placed on KEGG's reference pathway by orthology. The organism may not use every step.

Reactions
(Glc)3 (GlcNAc)2 (Man)9 (PP-Dol)1 + Protein asparagine => Dolichyl diphosphate + (Glc)3 (GlcNAc)2 (Man)9 (Asn)1. Protein asparagine + G00008 <=> Dolichyl diphosphate + G00009 (R05976, EC 2.4.99.18). Catalysed by dolichyl-diphosphooligosaccharide---protein glycosyltransferase: STT3B (125196228), 125215391; dolichyl-diphosphooligosaccharide---protein glycosyltransferase subunit 1 (ribophorin I): 125201168, 125202188, 125223150; dolichyl-diphosphooligosaccharide---protein glycosyltransferase subunit 2 (ribophorin II): 125218646; dolichyl-diphosphooligosaccharide---protein glycosyltransferase subunit DAD1/OST2: 125209069, 125211906; dolichyl-diphosphooligosaccharide---protein glycosyltransferase subunit DDOST/WBP1: 125213123; dolichyl-diphosphooligosaccharide---protein glycosyltransferase subunit MAGT1/TUSC3: 125192261, 125215282; oligosaccharyltransferase complex subunit OSTC: 125203416; transmembrane protein 258: 125193506.
(GlcNAc)2 (Man)9 (Asn)1 => (GlcNAc)2 (Man)8 (Asn)1. H2O + G00011 <=> D-Mannose + G10694 (R06722, EC 3.2.1.209). Catalysed by endoplasmic reticulum Man9GlcNAc2 1,2-alpha-mannosidase: MNS3 (125194497).
(GlcNAc)2 (Man)8 (Asn)1 => (GlcNAc)2 (Man)5 (Asn)1. G10694 + 3 H2O <=> G00012 + 3 D-Mannose (R12479, EC 3.2.1.113). Catalysed by mannosyl-oligosaccharide alpha-1,2-mannosidase: MNS1 (125206083).
(GlcNAc)2 (Man)5 (Asn)1 => (GlcNAc)3 (Man)5 (Asn)1. UDP-N-acetyl-D-glucosamine + G00012 <=> UDP + G00013 (R05983, EC 2.4.1.101). Catalysed by alpha-1,3-mannosyl-glycoprotein beta-1,2-N-acetylglucosaminyltransferase: CGL1 (125186652).
(GlcNAc)3 (Man)5 (Asn)1 => (GlcNAc)3 (Man)3 (Asn)1. G00013 + 2 H2O <=> G00014 + 2 alpha-D-Mannose (R05984, EC 3.2.1.114). Catalysed by alpha-mannosidase II: GMII (125205490).
(GlcNAc)3 (Man)3 (Asn)1 => (GlcNAc)4 (Man)3 (Asn)1. UDP-N-acetyl-D-glucosamine + G00014 <=> UDP + G00015 (R05985, EC 2.4.1.143). Catalysed by alpha-1,6-mannosyl-glycoprotein beta-1,2-N-acetylglucosaminyltransferase: 125188394.
(GlcNAc)4 (Man)3 (Asn)1 => (GlcNAc)4 (Man)3 (Xyl)1 (Asn)1. UDP-D-xylose + G00015 <=> UDP + G00179 (R06016, EC 2.4.2.38). Catalysed by glycoprotein 2-beta-D-xylosyltransferase: 125195916, 125214850.
(GlcNAc)4 (Man)3 (Xyl)1 (Asn)1 => (GlcNAc)4 (LFuc)1 (Man)3 (Xyl)1 (Asn)1. GDP-L-fucose + G00179 <=> GDP + G13056 (R09318, EC 2.4.1.214). Catalysed by glycoprotein 3-alpha-L-fucosyltransferase: FUT11 (125217672), 125220206.
(GlcNAc)3 (LFuc)1 (Man)3 (Asn)1 => (GlcNAc)3 (LFuc)2 (Man)3. GDP-L-fucose + G10770 <=> GDP + G05477 (R11318, EC 2.4.1.214). Catalysed by glycoprotein 3-alpha-L-fucosyltransferase: FUT11, 125220206.
UDP-N-acetyl-D-glucosamine + N-Acetyl-D-glucosaminyldiphosphodolichol <=> UDP + N,N'-Chitobiosyldiphosphodolichol (R05970, EC 2.4.1.141). Catalysed by beta-1,4-N-acetylglucosaminyltransferase: 125207638, 125208672; beta-1,4-N-acetylglucosaminyltransferase: 125186858, 125188052, 125193563.
GDP-D-mannose + N,N'-Chitobiosyldiphosphodolichol <=> GDP + G00003 (R05972, EC 2.4.1.142). Catalysed by beta-1,4-mannosyltransferase: 125202796.
GDP-D-mannose + G00003 <=> GDP + G00004 (R05973, EC 2.4.1.132). Catalysed by alpha-1,3/alpha-1,6-mannosyltransferase: 125186878, 125214228.
G00005 + GDP-D-mannose <=> G10526 + GDP (R06127, EC 2.4.1.131). Catalysed by alpha-1,2-mannosyltransferase: 125206788, 125219000.
G10526 + GDP-D-mannose <=> G00006 + GDP (R06128, EC 2.4.1.131). Catalysed by alpha-1,2-mannosyltransferase: 125206788, 125219000.
GDP-D-mannose + G00004 <=> GDP + G00005 (R06238, EC 2.4.1.257). Catalysed by alpha-1,3/alpha-1,6-mannosyltransferase: 125186878, 125214228.
Dolichyl phosphate D-mannose + G00006 <=> Dolichyl phosphate + G10595 (R06258, EC 2.4.1.258). Catalysed by alpha-1,3-mannosyltransferase: 125210895, 125222456.
Dolichyl phosphate D-mannose + G10596 <=> Dolichyl phosphate + G10597 (R06260, EC 2.4.1.260). Catalysed by alpha-1,6-mannosyltransferase: 125197469, 125200920.
Dolichyl phosphate D-mannose + G10597 <=> Dolichyl phosphate + G00007 (R06261, EC 2.4.1.261). Catalysed by alpha-1,2-mannosyltransferase: 125196502, 125213175.

Interactions and regulation (reference wiring, genes placed by orthology)
Key: -> activation, -| inhibition, => induced expression, =| repressed expression, --- binding, -+- dissociation, ..> indirect effect, -/- lost interaction, ... state change.
MNS3 is linked to MNS1 (relation type not given)
MNS1 is linked to CGL1 (relation type not given)
CGL1 is linked to GMII (relation type not given)
GMII is linked to 125188394 [MGAT2] (relation type not given)
125188394 [MGAT2] is linked to 125195916 [XYLT]/125214850 [XYLT] (relation type not given)
125195916 [XYLT]/125214850 [XYLT] is linked to FUT11/125220206 [glycoprotein 3-alpha-L-fucosyltransferase] (relation type not given)
FUT11/125220206 [glycoprotein 3-alpha-L-fucosyltransferase] is linked to GALT1 and HEXO2 group (HEXO2, 125196756 [HEXA_B], 125210714 [HEXA_B], 125211943 [HEXA_B], 125212530 [HEXA_B], 125201286 [HEXA_B]) (relation type not given)
GALT1 is linked to FUT13/125218992 [FUT13] (relation type not given)
FUT13/125218992 [FUT13] is linked to HEXO2 group (relation type not given)

Other genes on the map
GALT1 (125208263): beta-1,3-galactosyltransferase GALT1 [K14413; EC 2.4.1.-]
FUT13 (125192317): alpha-(1,4)-fucosyltransferase [K14412; EC 2.4.1.65]
125218992: alpha-(1,4)-fucosyltransferase-like [K14412; EC 2.4.1.65]
HEXO2 (125207914): beta-hexosaminidase 2 [K12373; EC 3.2.1.52]
125196756: beta-hexosaminidase 1-like isoform X1 [K12373; EC 3.2.1.52]
125210714: beta-hexosaminidase 3-like [K12373; EC 3.2.1.52]
125211943: beta-hexosaminidase 3-like [K12373; EC 3.2.1.52]
125212530: beta-hexosaminidase 3-like isoform X1 [K12373; EC 3.2.1.52]
125201286: beta-hexosaminidase 1-like [K12373; EC 3.2.1.52]

This pathway is Various types of N-glycan biosynthesis - Salvia hispanica (chia).
KEGG pathway shis00513
Class: Metabolism > Glycan biosynthesis and metabolism

Modules complete in this genome
N-glycosylation by oligosaccharyltransferase (M00072)
